AK1: predicted functional interactions
Reactome functional interaction network. Organism: Homo sapiens.

- AK1 has a predicted functional interaction (classifier score) with AK2 (0.98), AK3 (0.98).